MapMan bin: Solute transport > channels > AMT family > ammonium transporter (AMT2/3)
Species: Brassica rapa
Database: MapMan bin assignment (PLAZA 5.0)
Identifier: 24.3.4.2
Parent bin: Solute transport > channels > AMT family

Genes assigned to this bin (2):
- BraA04t18397Z
- BraA05t19748Z
